Hexose metabolism in Methylobacterium mesophilicum SR1.6/6

Class: Carbohydrate metabolism. Proteins placed by automatic annotation (unreviewed entries).

Member: aldose 1-epimerase (EC 5.1.3.3). Genes: MMSR116_05175 (A0A6B9FHU6), MMSR116_17510 (A0A6B9FLP3)
  alpha-D-glucose = beta-D-glucose [RHEA:10264]
